Protein homeostasis > ubiquitin-proteasome system > ubiquitin-fold protein conjugation > Cullin-based ubiquitylation complexes > CUL3-BTB E3 ubiquitin ligase complexes > BTB/POZ substrate adaptor activities > substrate adaptor (SETH6)
Dioscorea dumetorum, MapMan bin assignment (PLAZA 5.0)

Identifier: 19.2.2.8.2.2.11
Parent bin: Protein homeostasis > ubiquitin-proteasome system > ubiquitin-fold protein conjugation > Cullin-based ubiquitylation complexes > CUL3-BTB E3 ubiquitin ligase complexes > BTB/POZ substrate adaptor activities

Genes assigned to this bin (1):
- DDU041G0006
